Organism: Fibrisoma limi BUZ 3. Proteins placed by automatic annotation (unreviewed entries).

Other members. Genes: lspA (BN8_05438, I2GQE5)

Pathway: lipoprotein biosynthesis (signal peptide cleavage) (protein modification) in Fibrisoma limi BUZ 3.
